DUMP biosynthesis in Streptomyces scabichelini

Class: Pyrimidine metabolism. Proteins placed by automatic annotation (unreviewed entries).

Sub-pathway: dUMP from dCTP
Step 1 of 1: dCTP deaminase (dUMP-forming) (EC 3.5.4.30). Genes: dcd (G5C60_08070, A0A6G4V0N5)
  dCTP + 2 H2O = dUMP + NH4(+) + diphosphate [RHEA:19205]

Sub-pathway: dUMP from dCTP (dUTP route)
Step 2 of 2: dUTP diphosphatase (EC 3.6.1.23). Genes: dut (G5C60_12935, A0A6G4V362)
  dUTP + H2O = dUMP + diphosphate + H(+) [RHEA:10248]
